GDP-alpha-D-mannose biosynthesis in Phytophthora palmivora

Class: Nucleotide-sugar biosynthesis. Proteins placed by automatic annotation (unreviewed entries).

Sub-pathway: alpha-D-mannose 1-phosphate from D-fructose 6-phosphate
Step 1 of 2: mannose-6-phosphate isomerase (EC 5.3.1.8). Genes: PHPALM_18192 (A0A2P4XKD6)
  D-mannose 6-phosphate = D-fructose 6-phosphate [RHEA:12356]
Step 2 of 2: phosphomannomutase (EC 5.4.2.8). Genes: PHPALM_29180 (A0A2P4X890)
  alpha-D-mannose 1-phosphate = D-mannose 6-phosphate [RHEA:11140]

Not placed at a step:
Other members. Genes: PHPALM_19061 (A0A2P4XI87)
